Organism: Dicrurus megarhynchus. Proteins placed by automatic annotation (unreviewed entries).

Member: glycine hydroxymethyltransferase (EC 2.1.2.1). Genes: Shmt1 (DICMEG_R10770, A0A7K9ZCE7)
  (6R)-5,10-methylene-5,6,7,8-tetrahydrofolate + glycine + H2O = (6S)-5,6,7,8-tetrahydrofolate + L-serine [RHEA:15481]
Member: methylenetetrahydrofolate reductase (NADPH) (EC 1.5.1.53); methylenetetrahydrofolate reductase [NAD(P)H] (EC 1.5.1.20). Genes: Mthfr (DICMEG_R12915, A0A7K9ZBA6)
  (6S)-5-methyl-5,6,7,8-tetrahydrofolate + NADP(+) = (6R)-5,10-methylene-5,6,7,8-tetrahydrofolate + NADPH + H(+) [RHEA:19817]
Member: formate--tetrahydrofolate ligase (EC 6.3.4.3). Genes: Mthfd1l (DICMEG_R03441, A0A7K9ZFE6)
  (6S)-5,6,7,8-tetrahydrofolate + formate + ATP = (6R)-10-formyltetrahydrofolate + ADP + phosphate [RHEA:20221]
Member: methenyltetrahydrofolate cyclohydrolase (EC 3.5.4.9); formate--tetrahydrofolate ligase (EC 6.3.4.3). Genes: Mthfd1 (DICMEG_R10833, A0A7K9ZN10)
  (6R)-5,10-methenyltetrahydrofolate + H2O = (6R)-10-formyltetrahydrofolate + H(+) [RHEA:23700]
  (6S)-5,6,7,8-tetrahydrofolate + formate + ATP = (6R)-10-formyltetrahydrofolate + ADP + phosphate [RHEA:20221]
Other members. Genes: Shmt2 (DICMEG_R05013, A0A7L0A9E6)

Pathway: tetrahydrofolate interconversion (one-carbon metabolism) in Dicrurus megarhynchus.
